Lysine biosynthesis in Candidatus Xiphinematobacter

Genome GCA_016766615.1 (Verrucomicrobiota); 5 of 12 orthologous groups present.

- MetL1, Aspartate kinase (COG0527; EC 2.7.2.4): JMM75_01165 (QQY07866.1, 406 aa)
- Asd, Aspartate-semialdehyde dehydrogenase (COG0136; EC 1.2.1.11): JMM75_00640 (QQY07787.1, 119 aa)
- DapB, 4-hydroxy-tetrahydrodipicolinate reductase (COG0289; EC 1.17.1.8): JMM75_02640 (QQY07542.1, 253 aa)
- DapF, Diaminopimelate epimerase (COG0253; EC 5.1.1.7): JMM75_02650 (QQY07543.1, 270 aa)
- LysA, Diaminopimelate decarboxylase (COG0019; EC 4.1.1.20): JMM75_02140 (QQY07462.1, 365 aa)
Not found in this genome: DapA (COG0329), DapD (COG2171), AbgB (COG1473), ARO8 (COG1167), LysX (COG0189), Lys2b (COG3320), Saccharopine reductase (COG1748)
